AGORA2 Virgibacillus massiliensis MGYG HGUT 01470: Galactose metabolism
Organism: Virgibacillus massiliensis MGYG HGUT 01470
5 reactions and 7 genes.

1. Galactitol-1-phosphate dehydrogenase, EC 1.1.1.251
   Galactitol 1-phosphate + NAD+ ⇌ H+ + NADH + D-Tagatose 6-phosphate  (cytosol)
   Genes: Virgibacillus_massiliensis_MGYG_HGUT_01470__.RAST.CDS.728

2. b-galactosidase, EC 3.2.1.23
   H2O + Lactose → D-Galactose + D-glucose  (cytosol)
   Genes: Virgibacillus_massiliensis_MGYG_HGUT_01470__.RAST.CDS.895 or Virgibacillus_massiliensis_MGYG_HGUT_01470__.RAST.CDS.686

3. Galactokinase, EC 2.7.1.6
   ATP + D-Galactose → ADP + D-galactopyranose 1-phosphate + H+  (cytosol)
   Genes: Virgibacillus_massiliensis_MGYG_HGUT_01470__.RAST.CDS.702

4. Galactose-1-Phosphate Uridylyltransferase, EC 2.7.7.10, 2.7.7.64
   D-galactopyranose 1-phosphate + H+ + UTP ⇌ Diphosphate + UDP-D-galactose(2-)  (cytosol)
   Genes: Virgibacillus_massiliensis_MGYG_HGUT_01470__.RAST.CDS.700

5. UDPglucose 4-Epimerase, EC 5.1.3.2
   UDPglucose ⇌ UDP-D-galactose(2-)  (cytosol)
   Genes: Virgibacillus_massiliensis_MGYG_HGUT_01470__.RAST.CDS.701 or Virgibacillus_massiliensis_MGYG_HGUT_01470__.RAST.CDS.3444